A KEGG organism pathway
Organism: Entamoeba dispar (Eukaryotes > Protists > Amoebozoa > Entamoeba)
Genes are placed on KEGG's reference pathway by orthology. The organism may not use every step.

[Genes]
  EDI_000820: hypothetical protein [K03123]
  EDI_101480: hypothetical protein [K03124]
  EDI_292240: TATA-box-binding protein [K03120]
  EDI_172550: TATA-box-binding protein [K03120]
  EDI_260400: TATA-box-binding protein [K03120]
  EDI_340940: transcription initiation factor tfiid [K03125; EC 2.3.1.48, 2.7.11.1]
  EDI_075900: hypothetical protein [K03128]
  EDI_163040: hypothetical protein [K03132]
  EDI_298050: hypothetical protein [K14649]
  EDI_210730: transcription initiation factor TFIID subunit 10B [K03134]
  EDI_287000: WD-repeat protein [K03130]
  EDI_019250: WD-repeat protein [K03130]
  EDI_217910: transcription initiation factor tfiid [K03131]
  EDI_115950: hypothetical protein [K03133]
  EDI_022250: hypothetical protein [K03135]
  EDI_202580: hypothetical protein [K03136]
  EDI_251510: TFIIH basal transcription factor complex p44 subunit [K03142]
  EDI_217990: RNA polymerase II transcription factor B subunit [K03143]
  EDI_202520: TFIIH basal transcription factor complex p52 subunit [K03144]
  EDI_083940: rad25/xp-B DNA repair helicase [K10843; EC 5.6.2.4]
  EDI_129110: DNA repair helicase rad3/xp-D [K10844; EC 5.6.2.3]
  EDI_241630: DNA repair helicase rad3/xp-D [K10844; EC 5.6.2.3]
  EDI_330910: hypothetical protein [K10842]

The pathway described above: Basal transcription factors - Entamoeba dispar
KEGG pathway edi03022
Class: Genetic Information Processing > Transcription
